Pyruvate metabolism in Virgibacillus ihumii
Subsystem of 2686091.3 (emmamglass/ProbioticsAndWomensHealth), a genome-scale metabolic model of Virgibacillus ihumii. It holds 13 reactions and 27 genes.
The model file names no subsystems; reactions are grouped by the subsystem or pathway that their identifiers have in BiGG, VMH, KEGG or MetaCyc, so a group may be only a fragment of its pathway.
The model names genes by KEGG entries, such as sto:STK_20220. These are probably homologs, not this organism's own genes.

1. Glyoxalase Ii, EC 3.1.2.6
   (R)-S-Lactoylglutathione + H2O ⇌ GSH + D-Lactate + H+  (cytosol)
   Genes: sto:STK_20220 or asul:DFR86_10350 or msub:BK009_08155 or bkw:BkAM31D_22500 or beo:BEH_08675 or esi:Exig_0877 or lao:AOX59_05330 or phx:KGNDJEFE_00345

2. (R)-S-Lactoylglutathione methylglyoxal-lyase (isomerizing), EC 4.4.1.5
   (R)-S-Lactoylglutathione ⇌ 2-Oxopropanal + GSH  (cytosol)
   Genes: bmet:BMMGA3_02930 or vcc:FAZ90_09990 or pib:BBD41_20690 or bme:BMEII0415

3. (R)-Lactate:ferricytochrome-c 2-oxidoreductase, EC 1.1.2.4
   2 Cytochrome c3+ + D-Lactate ⇌ Pyruvate + 2 H+ + 2 Cytochrome c2+  (cytosol)
   Genes: lao:AOX59_09740 or vil:CFK37_06770

4. Pyruvate:oxygen 2-oxidoreductase (phosphorylating), EC 1.2.3.3
   O2 + Phosphate + Pyruvate + H+ → Acetylphosphate + CO2 + H2O2  (cytosol)
   Genes: vil:CFK37_16485

5. Acylphosphatase, EC 3.6.1.7
   H2O + Acetylphosphate → Phosphate + Acetate + H+  (cytosol)
   Genes: lao:AOX59_04385

6. ATP:acetate adenylyltransferase, EC 6.2.1.1
   ATP + Acetate → Acetyl adenylate + PPi  (cytosol)
   Genes: mhd:Marky_1817 or lao:AOX59_13615 or vil:CFK37_02065

7. Acetyl Adenylate:Coa Acetyltransferase, EC 6.2.1.1
   CoA + Acetyl adenylate ⇌ AMP + Acetyl-CoA + H+  (cytosol)
   Genes: mhd:Marky_1817 or lao:AOX59_13615 or vil:CFK37_02065

8. Malate Synthase, EC 2.3.3.9, 4.1.3.2
   Glyoxalate + H2O + Acetyl-CoA → L-Malate + CoA + H+  (cytosol)
   Genes: vne:CFK40_05325

9. 'malic' enzyme, EC 1.1.1.38, 1.1.1.39
   NAD + L-Malate ⇌ NADH + CO2 + Pyruvate  (cytosol)
   Genes: pfla:Pflav_080800 or lao:AOX59_06840 or bamb:BAPNAU_2866

10. ATP:pyruvate, water phosphotransferase, EC 2.7.9.2
   H2O + ATP + Pyruvate → Phosphate + AMP + Phosphoenolpyruvate + 3 H+  (cytosol)
   Genes: lmo:lmo0411

11. NTP:pyruvate O2-phosphotransferase, EC 2.7.1.40
   NTP + Pyruvate ⇌ NDP + Phosphoenolpyruvate + H+  (cytosol)
   Genes: vir:X953_08710

12. (S)-Malate:(acceptor) oxidoreductase, EC 1.1.5.4
   FAD + L-Malate ⇌ Oxaloacetate + FADH2  (cytosol)
   Genes: nmk:CHR53_27790

13. Acetyl-CoA hydrolase, EC 3.1.2.1
   H2O + Acetyl-CoA → CoA + Acetate + H+  (cytosol)
   Genes: rle:pRL90030